Amino acids and related molecules in Halomonas muralis DSM 14789
Subsystem of EMBL GEMs Halomonas muralis DSM 14789, a genome-scale metabolic model of Halomonas muralis DSM 14789. It holds 5 reactions and 3 genes.
The model file names no subsystems; reactions are grouped by the subsystem or pathway that their identifiers have in BiGG, VMH, KEGG or MetaCyc, so a group may be only a fragment of its pathway.

1. Dihydroxy acid dehydratase  2 3 dihydroxy 3 methylpentanoate
   (R)-2,3-Dihydroxy-3-methylpentanoate -> H2O + R 2 Oxo 3 methylpentanoate  (cytosol)
   Genes: WP_089724294.1

2. Isoleucine dehydrogenase, EC 1.4.1.20, 1.4.1.9
   H2O + L-Isoleucine + NAD+ <-> H+ + NADH + Ammonium + R 2 Oxo 3 methylpentanoate  (cytosol)
   Genes: WP_089725435.1

3. O succinylhomoserine lyase  methanethiol, EC 4.2.99.9
   O-Succinyl-L-homoserine + Methanethiol -> H+ + L-Methionine + Succinate  (cytosol)

4. L methionine S oxide reductase  H2O2
   Hydrogen peroxide + L-Methionine -> H2O + L Methionine S oxide  (cytosol)
   Genes: WP_089725914.1

5. L methionine S oxide reductase  trdrd, EC 1.8.4.13, 1.8.4.14
   Reduced thioredoxin + L Methionine S oxide -> H2O + L-Methionine + Oxidized thioredoxin  (cytosol)
   Genes: WP_089725914.1